MapMan bin: RNA processing > pre-mRNA splicing > U2-type-intron-specific major spliceosome > U2 small nuclear ribonucleoprotein particle (snRNP) > U2AF pre-RNA splicing auxiliary factor heterodimer > small subunit U2AF1/U2AF35
Species: Oryza brachyantha
Database: MapMan bin assignment (PLAZA 5.0)
Identifier: 16.2.1.2.11.1
Parent bin: RNA processing > pre-mRNA splicing > U2-type-intron-specific major spliceosome > U2 small nuclear ribonucleoprotein particle (snRNP) > U2AF pre-RNA splicing auxiliary factor heterodimer

Genes assigned to this bin (2):
- LOC102722121 (splicing factor U2af small subunit B)
- LOC102713393 (splicing factor U2af small subunit A)
